Staphylococcus pseudintermedius HSP166

Carbohydrate-active enzymes of this genome, by CAZy family (locus or protein name [GenBank protein]).
Taxonomy ID: 283734
Lineage: cellular organisms; Bacteria; Bacillati; Bacillota; Bacilli; Caryophanales; Staphylococcaceae; Staphylococcus; Staphylococcus intermedius group
Glycoside Hydrolases (GH) in 14 proteins; GlycosylTransferases (GT) in 18 proteins; Carbohydrate Esterases (CE) in 2 proteins; Carbohydrate-Binding Modules (CBM) in 3 proteins

GH1 (2): K9E76_03150 (LacG) [UAS25107.1]; K9E76_00305 [UAS25553.1]
GH2 (1): K9E76_01170 [UAS24781.1]
GH4 (1): K9E76_11785 [UAS24508.1]
GH13 (2): K9E76_00490 [UAS25554.1]; K9E76_11465 (TreC) [UAS24463.1]
GH20 (1): K9E76_00710 [UAS24702.1]
GH32 (1): K9E76_03955 [UAS25220.1]
GH73 (3): K9E76_05025 [UAS25365.1]; K9E76_02615 [UAS25019.1]; K9E76_01405 [UAS24817.1]
GH101 (1): K9E76_00580 [UAS24681.1]
GHnc (1): K9E76_01625 [UAS24853.1]
GT2 (4): K9E76_00730 (PgaC) [UAS24706.1]; K9E76_01460 [UAS24828.1]; K9E76_01450 [UAS24826.1]; K9E76_09890 [UAS24238.1]
GT4 (5): K9E76_08605 [UAS24033.1]; K9E76_06590 (BshA) [UAS23701.1]; K9E76_02195 [UAS24944.1]; K9E76_08590 [UAS24030.1]; K9E76_00940 (GtfA) [UAS24743.1]
GT8 (2): K9E76_09735 (GtfB) [UAS24211.1]; K9E76_00945 (GtfB) [UAS24744.1]
GT26 (1): K9E76_10250 [UAS24294.1]
GT28 (2): K9E76_08820 [UAS24062.1]; K9E76_06750 [UAS23728.1]
GT51 (1): K9E76_06630 [UAS23707.1]
GT119 (2): K9E76_03725 [UAS25188.1]; K9E76_08205 [UAS23965.1]
GTnc (1): K9E76_09935 [UAS24244.1]
CE4 (1): K9E76_00720 (IcaB) [UAS24704.1]
CE9 (1): K9E76_00630 (NagA) [UAS24688.1]
CBM40+GH33 (1): K9E76_07865 [UAS23909.1]
CBM50+CBM50 (1): K9E76_10100 [UAS24271.1]
CBM50+CBM50+CBM50 (1): K9E76_11670 [UAS24492.1]